IMP biosynthesis via de novo pathway in Blautia luti

Class: Purine metabolism. Proteins placed by automatic annotation (unreviewed entries).

Sub-pathway: N(1)-(5-phospho-D-ribosyl)glycinamide from 5-phospho-alpha-D-ribose 1-diphosphate
Step 1 of 2: amidophosphoribosyltransferase (EC 2.4.2.14). Genes: purF_2 (RSSSTS7063_02669, A0A564VNU6), purF_1 (RSSSTS7063_00132, A0A564W4M2)
  5-phospho-beta-D-ribosylamine + L-glutamate + diphosphate = 5-phospho-alpha-D-ribose 1-diphosphate + L-glutamine + H2O [RHEA:14905]
Step 2 of 2: phosphoribosylamine--glycine ligase (EC 6.3.4.13). Genes: purD (RSSSTS7063_02548, A0A564VLE7)
  5-phospho-beta-D-ribosylamine + glycine + ATP = N(1)-(5-phospho-beta-D-ribosyl)glycinamide + ADP + phosphate + H(+) [RHEA:17453]

Sub-pathway: N(2)-formyl-N(1)-(5-phospho-D-ribosyl)glycinamide from N(1)-(5-phospho-D-ribosyl)glycinamide (10-formyl THF route)
Step 1 of 1: phosphoribosylglycinamide formyltransferase 1 (EC 2.1.2.2). Genes: purN (RSSSTS7063_02549, A0A564VL14)
  N(1)-(5-phospho-beta-D-ribosyl)glycinamide + (6R)-10-formyltetrahydrofolate = N(2)-formyl-N(1)-(5-phospho-beta-D-ribosyl)glycinamide + (6S)-5,6,7,8-tetrahydrofolate + H(+) [RHEA:15053]

Sub-pathway: 5-amino-1-(5-phospho-D-ribosyl)imidazole from N(2)-formyl-N(1)-(5-phospho-D-ribosyl)glycinamide
Step 2 of 2: phosphoribosylformylglycinamidine cyclo-ligase (EC 6.3.3.1). Genes: purM (RSSSTS7063_02550, A0A564VLI6)
  2-formamido-N(1)-(5-O-phospho-beta-D-ribosyl)acetamidine + ATP = 5-amino-1-(5-phospho-beta-D-ribosyl)imidazole + ADP + phosphate + H(+) [RHEA:23032]

Sub-pathway: 5-amino-1-(5-phospho-D-ribosyl)imidazole-4-carboxylate from 5-amino-1-(5-phospho-D-ribosyl)imidazole (N5-CAIR route)
Step 2 of 2: 5-(carboxyamino)imidazole ribonucleotide mutase (EC 5.4.99.18). Genes: purE_2 (RSSSTS7063_02551, A0A564VND0)
  5-carboxyamino-1-(5-phospho-D-ribosyl)imidazole + H(+) = 5-amino-1-(5-phospho-D-ribosyl)imidazole-4-carboxylate [RHEA:13193]

Sub-pathway: 5-amino-1-(5-phospho-D-ribosyl)imidazole-4-carboxamide from 5-amino-1-(5-phospho-D-ribosyl)imidazole-4-carboxylate
Step 1 of 2: phosphoribosylaminoimidazolesuccinocarboxamide synthase (EC 6.3.2.6). Genes: purC (RSSSTS7063_02170, A0A564VDY5)
  5-amino-1-(5-phospho-D-ribosyl)imidazole-4-carboxylate + L-aspartate + ATP = (2S)-2-[5-amino-1-(5-phospho-beta-D-ribosyl)imidazole-4-carboxamido]succinate + ADP + phosphate + 2 H(+) [RHEA:22628]
Step 2 of 2: adenylosuccinate lyase (EC 4.3.2.2). Genes: purB (RSSSTS7063_00665, A0A564W5B4)
  N(6)-(1,2-dicarboxyethyl)-AMP = fumarate + AMP [RHEA:16853]
  (2S)-2-[5-amino-1-(5-phospho-beta-D-ribosyl)imidazole-4-carboxamido]succinate = 5-amino-1-(5-phospho-beta-D-ribosyl)imidazole-4-carboxamide + fumarate [RHEA:23920]
